Neptunomonas phycophila Scap09

Carbohydrate-active enzymes of this genome, by CAZy family (locus or protein name [GenBank protein]).
Taxonomy ID: 1572645
Lineage: cellular organisms; Bacteria; Pseudomonadati; Pseudomonadota; Gammaproteobacteria; Oceanospirillales; Oceanospirillaceae; Neptunomonas
Glycoside Hydrolases (GH) in 15 proteins; GlycosylTransferases (GT) in 40 proteins; Carbohydrate Esterases (CE) in 2 proteins; Carbohydrate-Binding Modules (CBM) in 4 proteins

GH3 (1): FLM49_10210 (NagZ) [QLE97972.1]
GH13 (1): FLM49_10880 [QLE98095.1]
GH23 (4): FLM49_10265 [QLE97982.1]; FLM49_04370 (MltF) [QLE96917.1]; FLM49_09340 [QLE97816.1]; FLM49_09975 [QLE97931.1]
GH32 (1): FLM49_04115 [QLE96867.1]
GH73 (1): FLM49_03235 (FlgJ) [QLE96700.1]
GH102 (1): FLM49_07960 [QLE97555.1]
GH103 (1): FLM49_01530 (MltB) [QLE96389.1]
GH114 (1): FLM49_09970 [QLE97930.1]
GH186 (2): FLM49_06500 [QLE97303.1]; FLM49_16625 [QLE99118.1]
GHnc (2): FLM49_09760 (MltG) [QLE97890.1]; FLM49_01535 [QLE96390.1]
GT1 (1): FLM49_01105 (fragment) [QLE96313.1]
GT2 (6): FLM49_03675 [QLE96784.1]; FLM49_03980 [QLE96841.1]; FLM49_11250 [QLE98165.1]; FLM49_16620 (MdoH) [QLE99632.1]; FLM49_03610 (fragment) [QLE99449.1]; FLM49_01830 [QLE96443.1]
GT2+GT4 (1): FLM49_03665 [QLE96782.1]
GT4 (11): FLM49_04595 [QLE96960.1]; FLM49_01860 [QLE96449.1]; FLM49_02630 [QLE96591.1]; FLM49_03935 [QLE96832.1]; FLM49_01825 [QLE96442.1]; FLM49_03630 [QLE96775.1]; FLM49_08950 [QLE97743.1]; FLM49_03620 (fragment) [QLE96774.1]; FLM49_03920 [QLE96829.1]; FLM49_01815 [QLE96440.1]; FLM49_03930 [QLE96831.1]
GT19 (1): FLM49_02900 [QLE96644.1]
GT28 (1): FLM49_04845 (MurG) [QLE97005.1]
GT30 (2): FLM49_03955 [QLE96836.1]; FLM49_01875 [QLE96452.1]
GT51 (4): FLM49_16910 (PbpC) [QLE99635.1]; FLM49_15120 (MrcB) [QLE98851.1]; FLM49_07215 (MtgA) [QLE99488.1]; FLM49_02205 [QLE96511.1]
GT56 (1): FLM49_01835 [QLE96444.1]
GT81 (1): FLM49_10785 [QLE98076.1]
GT101 (1): FLM49_01850 (fragment) [QLE96447.1]
GT107 (3): FLM49_03695 [QLE96787.1]; FLM49_03730 [QLE96794.1]; FLM49_03685 [QLE96786.1]
GT119 (2): FLM49_04840 (FtsW) [QLE99461.1]; FLM49_01525 (RodA) [QLE96388.1]
GT121 (1): FLM49_03940 [QLE96833.1]
GTnc (3): FLM49_03910 [QLE96827.1]; FLM49_14295 [QLE98711.1]; FLM49_03680 [QLE96785.1]
CE4 (1): FLM49_09895 (PuuE) [QLE97916.1]
CE11 (1): FLM49_04875 [QLE97010.1]
CBM50 (4): FLM49_06720 (LysM) [QLE97345.1]; FLM49_18145 [QLE99392.1]; FLM49_13545 [QLE98575.1]; FLM49_02960 [QLE96655.1]